EMBL GEMs Nitrococcus mobilis Nb 231: Methylglyoxal Metabolism
Organism: Nitrococcus mobilis Nb 231
4 reactions and 6 genes.
The model file names no subsystems; reactions are grouped by the subsystem or pathway that their identifiers have in BiGG, VMH, KEGG or MetaCyc, so a group may be only a fragment of its pathway.

reaction | equation | compartment | EC | gene rule | PMID
Methylglyoxal synthase | Dihydroxyacetone phosphate -> Methylglyoxal + Phosphate | cytosol | 4.2.3.3 | WP_005000899.1 (can also be spontaneous) | -
Aldose reductase (methylglyoxal) | H+ + Methylglyoxal + NADPH -> Acetol + NADP+ | cytosol | 1.1.1.- | WP_005004696.1 | -
Lactoylglutathione lyase | Reduced glutathione + Methylglyoxal -> (R)-S-Lactoylglutathione | cytosol | 4.4.1.5 | WP_005001022.1 or WP_005003860.1 | -
Hydroxyacylglutathione hydrolase | H2O + (R)-S-Lactoylglutathione -> Reduced glutathione + H+ + D-Lactate | cytosol | 3.1.2.6 | WP_004999240.1 or WP_050756144.1 | -